# Protein homeostasis > autophagy > phagophore expansion > ATG8-binding cargo receptor activities > cargo receptor protein (ATI1/2)

Organism: Ananas comosus
Source: MapMan bin assignment (PLAZA 5.0)

Genes assigned to this bin (3):
- Aco006862
- LOC109703480 (ATG8-interacting protein 2-like)
- LOC109714259 (ATG8-interacting protein 1)

Identifier: 19.3.3.1.1
Parent bin: Protein homeostasis > autophagy > phagophore expansion > ATG8-binding cargo receptor activities
